Redox homeostasis > glutathione-based redox regulation > glutathione S-transferase activities > class tau glutathione S-transferase
Helianthus annuus, MapMan bin assignment (PLAZA 5.0)

Identifier: 10.3.3.3
Parent bin: Redox homeostasis > glutathione-based redox regulation > glutathione S-transferase activities

Genes assigned to this bin (33):
- HanXRQChr01g0019851
- HanXRQChr01g0019871
- HanXRQChr02g0053931
- HanXRQChr04g0119901
- HanXRQChr04g0125111
- HanXRQChr04g0125121
- HanXRQChr04g0125131
- HanXRQChr04g0125141
- HanXRQChr04g0127901
- HanXRQChr06g0177031
- HanXRQChr06g0177061
- HanXRQChr06g0177071
- HanXRQChr06g0177511
- HanXRQChr06g0177521
- HanXRQChr06g0177531
- HanXRQChr06g0177581
- HanXRQChr06g0177601
- HanXRQChr06g0177611
- HanXRQChr06g0183411
- HanXRQChr10g0290201
- HanXRQChr10g0290221
- HanXRQChr10g0290241
- HanXRQChr10g0290261
- HanXRQChr10g0316331
- HanXRQChr11g0348901
- HanXRQChr11g0348911
- HanXRQChr12g0359561
- HanXRQChr16g0502191
- HanXRQChr16g0513851
- HanXRQChr16g0515451
- HanXRQChr16g0532301
- HanXRQChr17g0544491
- HanXRQChr17g0544531
